Adenosylcobalamin biosynthesis in Bacillus gobiensis

Class: Cofactor biosynthesis. Proteins placed by automatic annotation (unreviewed entries).

Sub-pathway: adenosylcobalamin from cob(II)yrinate a,c-diamide
Step 2 of 7: corrinoid adenosyltransferase (EC 2.5.1.17). Genes: AM592_12590 (A0A0M4FYD3)
  2 cob(II)yrinate a,c diamide + reduced [electron-transfer flavoprotein] + 2 ATP = 2 adenosylcob(III)yrinate a,c-diamide + 2 triphosphate + oxidized [electron-transfer flavoprotein] + 3 H(+) [RHEA:11528]
  2 cob(II)alamin + reduced [electron-transfer flavoprotein] + 2 ATP = 2 adenosylcob(III)alamin + 2 triphosphate + oxidized [electron-transfer flavoprotein] + 3 H(+) [RHEA:28671]
